Mycobacteroides abscessus subsp. abscessus GD25

Carbohydrate-active enzymes of this genome, by CAZy family (locus or protein name [GenBank protein]).
Taxonomy ID: 1185650
Lineage: cellular organisms; Bacteria; Bacillati; Actinomycetota; Actinomycetes; Mycobacteriales; Mycobacteriaceae; Mycobacteroides; Mycobacteroides abscessus
Glycoside Hydrolases (GH) in 30 proteins; GlycosylTransferases (GT) in 45 proteins; Carbohydrate Esterases (CE) in 18 proteins; Carbohydrate-Binding Modules (CBM) in 5 proteins

GH1 (1): IN840_16705 [QSM51956.1]
GH3 (1): IN840_23095 [QSM56080.1]
GH6 (1): IN840_24690 [QSM53354.1]
GH13 (2): IN840_08095 [QSM54812.1]; IN840_08590 [QSM54896.1]
GH15 (2): IN840_08990 [QSM54967.1]; IN840_03250 (OtsB) [QSM55657.1]
GH16 (2): IN840_09795 [QSM55799.1]; IN840_24500 [QSM53322.1]
GH19 (3): IN840_09650 [QSM55088.1]; IN840_25235 [QSM56165.1]; IN840_00745 [QSM53560.1]
GH27 (1): IN840_22335 [QSM52947.1]
GH38 (1): IN840_21945 [QSM52874.1]
GH57 (1): IN840_17565 (fragment) [QSM55961.1]
GH63 (1): IN840_24995 [QSM53407.1]
GH76 (1): IN840_22100 [QSM52905.1]
GH183 (2): IN840_01920 [QSM55623.1]; IN840_18120 [QSM52198.1]
GH184 (1): IN840_02075 [QSM53793.1]
GHnc (8): IN840_24710 [QSM53357.1]; IN840_06520 [QSM55737.1]; IN840_07540 [QSM54717.1]; IN840_04760 [QSM54246.1]; IN840_21205 [QSM52742.1]; IN840_08760 [QSM54925.1]; IN840_08310 [QSM54850.1]; IN840_24805 [QSM53376.1]
GT1 (7): IN840_21325 [QSM52763.1]; IN840_24225 (fragment) [QSM56102.1]; IN840_21340 [QSM52766.1]; IN840_24270 [QSM53282.1]; IN840_21365 [QSM52769.1]; IN840_24265 [QSM53281.1]; IN840_16050 [QSM51843.1]
GT2 (7): IN840_01145 [QSM53633.1]; IN840_11385 [QSM55384.1]; IN840_04890 [QSM54267.1]; IN840_18800 [QSM55988.1]; IN840_02885 [QSM53930.1]; IN840_19885 (MftF) [QSM52519.1]; IN840_01300 [QSM53662.1]
GT4 (11): IN840_21095 (MshA) [QSM52722.1]; IN840_05340 [QSM54347.1]; IN840_23175 [QSM56084.1]; IN840_11260 [QSM55365.1]; IN840_20450 [QSM52617.1]; IN840_17570 [QSM52104.1]; IN840_15250 [QSM51707.1]; IN840_07470 (GlgA) [QSM54705.1]; IN840_10485 [QSM55235.1]; IN840_05345 [QSM54348.1]; IN840_05320 [QSM54343.1]
GT20 (1): IN840_21535 [QSM52800.1]
GT28 (1): IN840_10635 (MurG) [QSM55816.1]
GT35 (2): IN840_08100 (GlgP) [QSM54813.1]; IN840_09870 [QSM55125.1]
GT39 (1): IN840_06285 [QSM54500.1]
GT51 (2): IN840_02475 (Pona2) [QSM53857.1]; IN840_24900 [QSM56122.1]
GT53 (4): IN840_01235 [QSM53650.1]; IN840_05665 [QSM54393.1]; IN840_01215 [QSM53646.1]; IN840_01220 [QSM53647.1]
GT81 (1): IN840_07445 [QSM54701.1]
GT85 (1): IN840_01240 [QSM53651.1]
GT87 (4): IN840_01590 [QSM53709.1]; IN840_07240 [QSM54664.1]; IN840_00770 [QSM53563.1]; IN840_10530 [QSM55243.1]
GT89 (1): IN840_01160 [QSM53636.1]
GT119 (2): IN840_10630 (FtsW) [QSM55259.1]; IN840_00190 [QSM53474.1]
CE1 (5): IN840_08660 [QSM54909.1]; IN840_01165 [QSM53637.1]; IN840_01175 [QSM53639.1]; IN840_01170 [QSM53638.1]; IN840_05425 (fragment) [QSM54356.1]
CE4 (2): IN840_15475 (PuuE) [QSM55910.1]; IN840_06930 [QSM54613.1]
CE5 (7): IN840_19555 [QSM55998.1]; IN840_19780 [QSM52499.1]; IN840_22835 [QSM56075.1]; IN840_05540 [QSM54375.1]; IN840_17120 [QSM52026.1]; IN840_19560 [QSM52457.1]; IN840_19545 [QSM55997.1]
CE9 (1): IN840_02005 (NagA) [QSM53780.1]
CE14 (3): IN840_06750 (McA) [QSM54579.1]; IN840_07295 (MshB) [QSM54675.1]; IN840_20885 (McA) [QSM52692.1]
CBM2 (1): IN840_13575 [QSM51409.1]
CBM48+GH13 (2): IN840_08090 (GlgB) [QSM55770.1]; IN840_14230 (GlgX) [QSM51523.1]
CBM50 (1): IN840_12230 [QSM55537.1]
CBM50+CBM50+CBM50 (1): IN840_24830 [QSM53379.1]